Prostaglandin biosynthesis in Cyclopterus lumpus

Class: Lipid metabolism. Proteins placed by automatic annotation (unreviewed entries).

Member: prostaglandin-E synthase (EC 5.3.99.3). Genes: ptgesl (A0A8C2XDP0)
  prostaglandin H2 = prostaglandin E2 [RHEA:12893]
  prostaglandin H2 = (12S)-hydroxy-(5Z,8E,10E)-heptadecatrienoate + malonaldehyde [RHEA:48644]
Member. Genes: ptgs2b (A0A8C3A7P1), ENSCLMG00005019492.1 (A0A8C3AGF9), pdcl (A0A8C3AMX8)
  (9Z,12Z)-octadecadienoate + AH2 + O2 = (9R)-hydroxy-(10E,12Z)-octadecadienoate + A + H2O [RHEA:75447]
  (9Z,12Z)-octadecadienoate + AH2 + O2 = (9S)-hydroxy-(10E,12Z)-octadecadienoate + A + H2O [RHEA:75459]
  (9Z,12Z)-octadecadienoate + AH2 + O2 = (13S)-hydroxy-(9Z,11E)-octadecadienoate + A + H2O [RHEA:75451]
  (9Z,12Z)-octadecadienoate + AH2 + O2 = (13R)-hydroxy-(9Z,11E)-octadecadienoate + A + H2O [RHEA:75455]
Member. Genes: ptgs2b (A0A8C3A8S9), ENSCLMG00005019492.1 (A0A8C3AHM6), pdcl (A0A8C3AN76)
  (9Z,12Z)-octadecadienoate + AH2 + O2 = (13S)-hydroxy-(9Z,11E)-octadecadienoate + A + H2O [RHEA:75451]
  (9Z,12Z)-octadecadienoate + AH2 + O2 = (13R)-hydroxy-(9Z,11E)-octadecadienoate + A + H2O [RHEA:75455]
  (9Z,12Z)-octadecadienoate + AH2 + O2 = (9R)-hydroxy-(10E,12Z)-octadecadienoate + A + H2O [RHEA:75447]
  (9Z,12Z)-octadecadienoate + AH2 + O2 = (9S)-hydroxy-(10E,12Z)-octadecadienoate + A + H2O [RHEA:75459]
Member. Genes: ptgs2b (A0A8C3A6S5), ENSCLMG00005019492.1 (A0A8C3AI69), pdcl (A0A8C3APD1)
  (9Z,12Z)-octadecadienoate + AH2 + O2 = (13S)-hydroxy-(9Z,11E)-octadecadienoate + A + H2O [RHEA:75451]
  (9Z,12Z)-octadecadienoate + AH2 + O2 = (13R)-hydroxy-(9Z,11E)-octadecadienoate + A + H2O [RHEA:75455]
  (9Z,12Z)-octadecadienoate + AH2 + O2 = (9S)-hydroxy-(10E,12Z)-octadecadienoate + A + H2O [RHEA:75459]
  (9Z,12Z)-octadecadienoate + AH2 + O2 = (9R)-hydroxy-(10E,12Z)-octadecadienoate + A + H2O [RHEA:75447]
Member. Genes: ptgs2b (A0A8C3A8P6), ENSCLMG00005019492.1 (A0A8C3AGG8), pdcl (A0A8C3ANI0)
  (9Z,12Z)-octadecadienoate + AH2 + O2 = (9S)-hydroxy-(10E,12Z)-octadecadienoate + A + H2O [RHEA:75459]
  (9Z,12Z)-octadecadienoate + AH2 + O2 = (9R)-hydroxy-(10E,12Z)-octadecadienoate + A + H2O [RHEA:75447]
  (9Z,12Z)-octadecadienoate + AH2 + O2 = (13S)-hydroxy-(9Z,11E)-octadecadienoate + A + H2O [RHEA:75451]
  (9Z,12Z)-octadecadienoate + AH2 + O2 = (13R)-hydroxy-(9Z,11E)-octadecadienoate + A + H2O [RHEA:75455]
Member. Genes: ptgs2b (A0A8C3A8M6)
  (9Z,12Z)-octadecadienoate + AH2 + O2 = (9S)-hydroxy-(10E,12Z)-octadecadienoate + A + H2O [RHEA:75459]
  (9Z,12Z)-octadecadienoate + AH2 + O2 = (13S)-hydroxy-(9Z,11E)-octadecadienoate + A + H2O [RHEA:75451]
  (9Z,12Z)-octadecadienoate + AH2 + O2 = (13R)-hydroxy-(9Z,11E)-octadecadienoate + A + H2O [RHEA:75455]
  (9Z,12Z)-octadecadienoate + AH2 + O2 = (9R)-hydroxy-(10E,12Z)-octadecadienoate + A + H2O [RHEA:75447]
Other members. Genes: ENSCLMG00005019492.1 (A0A8C3AHG4)
